A KEGG organism pathway
Organism: Gleimia europaea (Prokaryotes > Bacteria > Actinomycetota > Gleimia)
Derived from the reference map by orthology, which does not show that the pathway is active here.

Reactions
* Thiamin monophosphate => Thiamin diphosphate. ATP + Thiamin monophosphate <=> ADP + Thiamin diphosphate (R00617, EC 2.7.4.16). Catalysed by thiamine-monophosphate kinase: thiL (CJ185_003705).
* Thiamin monophosphate => Thiamine. Thiamin monophosphate + H2O <=> Thiamine + Orthophosphate (R02135, EC 3.1.3.100). Catalysed by ribosome biogenesis GTPase / thiamine phosphate phosphatase: rsgA (CJ185_006485).
* Thiamin diphosphate => Thiamin monophosphate. Thiamin diphosphate + H2O <=> Thiamin monophosphate + Orthophosphate (R00615, EC 3.6.1.-). Catalysed by ribosome biogenesis GTPase / thiamine phosphate phosphatase: rsgA.
* Thiamin diphosphate => Thiamin triphosphate. Thiamin diphosphate + ADP <=> Thiamin triphosphate + AMP (R11319, EC 2.7.4.3). Catalysed by adenylate kinase: CJ185_007470.
* D-Glyceraldehyde 3-phosphate + Pyruvate => 1-Deoxy-D-xylulose 5-phosphate. Pyruvate + D-Glyceraldehyde 3-phosphate <=> 1-Deoxy-D-xylulose 5-phosphate + CO2 (R05636, EC 2.2.1.7). Catalysed by 1-deoxy-D-xylulose-5-phosphate synthase: dxs (CJ185_004105).

The pathway described above: Thiamine metabolism - Gleimia europaea
KEGG pathway geu00730
Class: Metabolism > Metabolism of cofactors and vitamins
